Organism: Hordeum vulgare
Source: MapMan bin assignment (PLAZA 5.0)

Subgroup 1 (1):
Horvu_MOREX_4H01G045900

Subgroup 2 (1):
Horvu_MOREX_4H01G110400

Subgroup 3 (5):
Horvu_MOREX_2H01G735800, Horvu_MOREX_3H01G248600, Horvu_MOREX_5H01G410500, Horvu_MOREX_7H01G254100, Horvu_MOREX_7H01G475100

MapMan bin: Multi-process regulation > phosphatidylinositol and inositol phosphate system > biosynthesis > phosphatidylinositol kinase activities > phosphatidylinositol 4-kinase activities
Identifier: 27.5.1.4.2
Parent bin: Multi-process regulation > phosphatidylinositol and inositol phosphate system > biosynthesis > phosphatidylinositol kinase activities
Child terms with annotated genes: Multi-process regulation > phosphatidylinositol and inositol phosphate system > biosynthesis > phosphatidylinositol kinase activities > phosphatidylinositol 4-kinase activities > phosphatidylinositol 4-kinase (PI4K-alpha) (1); Multi-process regulation > phosphatidylinositol and inositol phosphate system > biosynthesis > phosphatidylinositol kinase activities > phosphatidylinositol 4-kinase activities > phosphatidylinositol 4-kinase (PI4K-beta) (1); Multi-process regulation > phosphatidylinositol and inositol phosphate system > biosynthesis > phosphatidylinositol kinase activities > phosphatidylinositol 4-kinase activities > phosphatidylinositol 4-kinase (PI4K-gamma) (5)
